Thiamine biosynthesis in Stygiolobus azoricus FC6

Genome GCF_009729035.1 (Crenarchaeota); 6 of 11 orthologous groups present.

- ThiC, 4-amino-2-methyl-5-hydroxymethylpyrimidine (HMP) synthase ThiC (COG0422; EC 4.1.99.17): D1868_RS10075 (WP_156007754.1, 429 aa)
- ThiD, Hydroxymethylpyrimidine/phosphomethylpyrimidine kinase (COG0351; EC 2.7.1.49;EC 2.7.4.7): D1868_RS08450 (WP_231112351.1, 404 aa), D1868_RS10210 (WP_156007778.1, 449 aa)
- ThiS, Sulfur carrier protein ThiS (COG2104): D1868_RS05625 (WP_156006375.1, 68 aa)
- ThiI, Adenylyl- and sulfurtransferase ThiI (COG0301; EC 2.8.1.4): D1868_RS08800 (WP_156007517.1, 369 aa)
- ThiL, Thiamine monophosphate kinase (COG0611; EC 2.7.4.16): D1868_RS01750 (WP_156005060.1, 268 aa)
- ThiR, Thiamin biosynthesis enzyme, contains thiamin monophosphate synthase domain (COG1992): D1868_RS02810 (WP_196770262.1, 307 aa), D1868_RS08885 (WP_156007546.1, 184 aa), D1868_RS10210 (WP_156007778.1, 449 aa)
Not found in this genome: ThiE (COG0352), ThiG (COG2022), ThiH (COG1060), ThiM (COG2145), ThiN (COG1564)
